# Protein translocation > chloroplast > outer envelope TOC translocation system > regulatory kinase (KOG1)

Organism: Elaeis guineensis
Source: MapMan bin assignment (PLAZA 5.0)

Genes assigned to this bin (2):
- p5.00_sc00335_p0027
- p5.00_sc00037_p0065

Identifier: 23.1.2.6
Parent bin: Protein translocation > chloroplast > outer envelope TOC translocation system
